Organism: Cardinalis cardinalis. Proteins placed by automatic annotation (unreviewed entries).

Sub-pathway: (N(omega)-L-arginino)succinate from L-aspartate and L-citrulline
Step 1 of 1: argininosuccinate synthase (EC 6.3.4.5). Genes: Ass1 (CARCAR_R01682, A0A7K5M6B3)
  L-citrulline + L-aspartate + ATP = 2-(N(omega)-L-arginino)succinate + AMP + diphosphate + H(+) [RHEA:10932]

Pathway: urea cycle (nitrogen metabolism) in Cardinalis cardinalis.
